Pyridoxal 5'-phosphate biosynthesis in Micromonospora auratinigra

Class: Cofactor biosynthesis. Proteins placed by automatic annotation (unreviewed entries).

Member: pyridoxal 5'-phosphate synthase (glutamine hydrolyzing) (EC 4.3.3.6). Genes: pdxS (GA0070611_0440, A0A1A8Z2H7)
  aldehydo-D-ribose 5-phosphate + D-glyceraldehyde 3-phosphate + L-glutamine = pyridoxal 5'-phosphate + L-glutamate + phosphate + 3 H2O + H(+) [RHEA:31507]
Member: pyridoxal 5'-phosphate synthase (glutamine hydrolyzing) (EC 4.3.3.6); glutaminase (EC 3.5.1.2). Genes: pdxT (GA0070611_0441, A0A1A8Z2T6)
  aldehydo-D-ribose 5-phosphate + D-glyceraldehyde 3-phosphate + L-glutamine = pyridoxal 5'-phosphate + L-glutamate + phosphate + 3 H2O + H(+) [RHEA:31507]
  L-glutamine + H2O = L-glutamate + NH4(+) [RHEA:15889]
